MapMan bin: Protein homeostasis > ubiquitin-proteasome system > ubiquitin-fold protein deconjugation > ubiquitin deconjugation > OTU deubiquitinase activities
Species: Digitaria exilis
Database: MapMan bin assignment (PLAZA 5.0)
Identifier: 19.2.3.1.2
Parent bin: Protein homeostasis > ubiquitin-proteasome system > ubiquitin-fold protein deconjugation > ubiquitin deconjugation
Child terms with annotated genes: Protein homeostasis > ubiquitin-proteasome system > ubiquitin-fold protein deconjugation > ubiquitin deconjugation > OTU deubiquitinase activities > deubiquitinase (OTU1) (3); Protein homeostasis > ubiquitin-proteasome system > ubiquitin-fold protein deconjugation > ubiquitin deconjugation > OTU deubiquitinase activities > deubiquitinase (OTU3-4) (8); Protein homeostasis > ubiquitin-proteasome system > ubiquitin-fold protein deconjugation > ubiquitin deconjugation > OTU deubiquitinase activities > deubiquitinase (OTU5) (2); Protein homeostasis > ubiquitin-proteasome system > ubiquitin-fold protein deconjugation > ubiquitin deconjugation > OTU deubiquitinase activities > deubiquitinase (OTU6-12) (14)

Protein homeostasis > ubiquitin-proteasome system > ubiquitin-fold protein deconjugation > ubiquitin deconjugation > OTU deubiquitinase activities > deubiquitinase (OTU1) (3):
Dexi6A01G0019690, Dexi6B01G0018720, DexiUA01G0010920

Protein homeostasis > ubiquitin-proteasome system > ubiquitin-fold protein deconjugation > ubiquitin deconjugation > OTU deubiquitinase activities > deubiquitinase (OTU3-4) (8):
Dexi2A01G0021440, Dexi2B01G0020000, Dexi5A01G0035620, Dexi5B01G0035610, Dexi6A01G0017800, Dexi6B01G0016460, Dexi9A01G0040330, Dexi9B01G0039430

Protein homeostasis > ubiquitin-proteasome system > ubiquitin-fold protein deconjugation > ubiquitin deconjugation > OTU deubiquitinase activities > deubiquitinase (OTU5) (2):
- Dexi9A01G0004380
- Dexi9B01G0004080

Protein homeostasis > ubiquitin-proteasome system > ubiquitin-fold protein deconjugation > ubiquitin deconjugation > OTU deubiquitinase activities > deubiquitinase (OTU6-12) (14):
- Dexi1A01G0005370
- Dexi1A01G0031640
- Dexi1B01G0005100
- Dexi1B01G0030600
- Dexi4A01G0020430
- Dexi4B01G0019850
- Dexi7A01G0005380
- Dexi7A01G0006020
- Dexi7A01G0016020
- Dexi7A01G0022500
- Dexi7B01G0006920
- Dexi7B01G0023220
- Dexi9A01G0000200
- Dexi9B01G0000240
